Pathway: Novobiocin biosynthesis - Legionella micdadei
KEGG pathway tmc00401
Organism: Legionella micdadei (Prokaryotes > Bacteria > other Gammaproteobacteria > Legionella)
The steps and any description are KEGG's general ones. This genome's genes are matched to them by orthology.
Class: Metabolism > Biosynthesis of other secondary metabolites

Reactions:
* L-Tyrosine <=> 3-(4-Hydroxyphenyl)pyruvate. L-Tyrosine + 2-Oxoglutarate <=> 3-(4-Hydroxyphenyl)pyruvate + L-Glutamate (R00734, EC 2.6.1.1, 2.6.1.9). Catalysed by aspartate aminotransferase: aatA (LMI_0039); histidinol-phosphate aminotransferase: hisC (LMI_1939), hisC (LMI_2325).
